Pathway: Citrate cycle (TCA cycle) - Seohaeicola sp. tig00000074
KEGG pathway seoh00020
Organism: Seohaeicola sp. tig00000074 (Prokaryotes > Bacteria > Alphaproteobacteria > Seohaeicola)
Projected from a reference pathway through KEGG orthologs, so not all of it need apply to this organism.
Only part of this genome's gene assignments is listed here.
Class: Metabolism > Carbohydrate metabolism

The citrate cycle (TCA cycle, Krebs cycle) is an important aerobic pathway for the final steps of the oxidation of carbohydrates and fatty acids. The cycle starts with acetyl-CoA, the activated form of acetate, derived from glycolysis and pyruvate oxidation for carbohydrates and from beta oxidation of fatty acids. The two-carbon acetyl group in acetyl-CoA is transferred to the four-carbon compound of oxaloacetate to form the six-carbon compound of citrate. In a series of reactions two carbons in citrate are oxidized to CO2 and the reaction pathway supplies NADH for use in the oxidative phosphorylation and other metabolic processes. The pathway also supplies important precursor metabolites including 2-oxoglutarate. At the end of the cycle the remaining four-carbon part is transformed back to oxaloacetate. According to the genome sequence data, many organisms seem to lack genes for the full cycle, but contain genes for specific segments.

## Citrate cycle, second carbon oxidation, 2-oxoglutarate => oxaloacetate (module M00011, complete in this genome)
1. 2-Oxoglutarate + Enzyme N6-(lipoyl)lysine => [Dihydrolipoyllysine-residue succinyltransferase] S-succinyldihydrolipoyllysine. Reaction R00621 then R03316 or R01700.
2. [Dihydrolipoyllysine-residue succinyltransferase] S-succinyldihydrolipoyllysine <=> Succinyl-CoA + Enzyme N6-(dihydrolipoyl)lysine. Succinyl-CoA + Enzyme N6-(dihydrolipoyl)lysine <=> CoA + [Dihydrolipoyllysine-residue succinyltransferase] S-succinyldihydrolipoyllysine (R02570, EC 2.3.1.61). Catalysed by 2-oxoglutarate dehydrogenase E2 component (dihydrolipoamide succinyltransferase): odhB (ACMUJL_14915).
3. Enzyme N6-(dihydrolipoyl)lysine <=> Enzyme N6-(lipoyl)lysine. Enzyme N6-(dihydrolipoyl)lysine + NAD+ <=> Enzyme N6-(lipoyl)lysine + NADH + H+ (R07618, EC 1.8.1.4). Catalysed by dihydrolipoyl dehydrogenase: lpdA (ACMUJL_02635), lpdA (ACMUJL_14900).
4. Succinyl-CoA <=> Succinate. ATP + Succinate + CoA <=> ADP + Orthophosphate + Succinyl-CoA (R00405, EC 6.2.1.5). Catalysed by succinyl-CoA synthetase alpha subunit: sucD (ACMUJL_14925); succinyl-CoA synthetase beta subunit: sucC (ACMUJL_14930).
5. Succinate <=> Fumarate. Quinone + Succinate <=> Hydroquinone + Fumarate (R02164, EC 1.3.5.1). Catalysed by succinate dehydrogenase flavoprotein subunit: sdhA (ACMUJL_14980); succinate dehydrogenase cytochrome b subunit: sdhC (ACMUJL_14970); succinate dehydrogenase membrane anchor subunit: sdhD (ACMUJL_14975).
6. Fumarate <=> (S)-Malate. (S)-Malate <=> Fumarate + H2O (R01082, EC 4.2.1.2). Catalysed by fumarate hydratase, class II: fumC (ACMUJL_20370).
7. (S)-Malate <=> Oxaloacetate. (S)-Malate + NAD+ <=> Oxaloacetate + NADH + H+ (R00342, EC 1.1.1.37). Catalysed by malate dehydrogenase: mdh (ACMUJL_14935).

## Pyruvate oxidation, pyruvate => acetyl-CoA (module M00307, complete in this genome)
1. Pyruvate + Thiamin diphosphate => 2-(alpha-Hydroxyethyl)thiamine diphosphate. Pyruvate + Thiamin diphosphate <=> 2-(alpha-Hydroxyethyl)thiamine diphosphate + CO2 (R00014, EC 1.2.4.1). Catalysed by pyruvate dehydrogenase E1 component subunit alpha: pdhA (ACMUJL_02750); pyruvate dehydrogenase E1 component subunit beta: ACMUJL_02755.
2. 2-(alpha-Hydroxyethyl)thiamine diphosphate + Enzyme N6-(lipoyl)lysine <=> [Dihydrolipoyllysine-residue acetyltransferase] S-acetyldihydrolipoyllysine + Thiamin diphosphate (R03270, EC 1.2.4.1). Catalysed by pyruvate dehydrogenase E1 component subunit alpha: pdhA; pyruvate dehydrogenase E1 component subunit beta: ACMUJL_02755.
3. [Dihydrolipoyllysine-residue acetyltransferase] S-acetyldihydrolipoyllysine <=> Acetyl-CoA + Enzyme N6-(dihydrolipoyl)lysine. Acetyl-CoA + Enzyme N6-(dihydrolipoyl)lysine <=> CoA + [Dihydrolipoyllysine-residue acetyltransferase] S-acetyldihydrolipoyllysine (R02569, EC 2.3.1.12). Catalysed by pyruvate dehydrogenase E2 component (dihydrolipoyllysine-residue acetyltransferase): ACMUJL_02760.
* Alternative to steps 1-3: Pyruvate => Acetyl-CoA. Pyruvate + CoA + NAD+ <=> Acetyl-CoA + CO2 + NADH + H+ (R00209, EC 1.2.1.104). Catalysed by pyruvate dehydrogenase E1 component subunit alpha: pdhA; pyruvate dehydrogenase E1 component subunit beta: ACMUJL_02755; dihydrolipoyl dehydrogenase: lpdA; pyruvate dehydrogenase E2 component (dihydrolipoyllysine-residue acetyltransferase): ACMUJL_02760.
4. Enzyme N6-(dihydrolipoyl)lysine <=> Enzyme N6-(lipoyl)lysine. Reaction R07618 (lpdA), as in step 3 of module M00011.

## Citrate cycle, first carbon oxidation, oxaloacetate => 2-oxoglutarate (module M00010, complete in this genome)
1. Oxaloacetate + Acetyl-CoA <=> Citrate. Reaction R00351.
2. Citrate <=> Isocitrate. Citrate <=> cis-Aconitate + H2O (R01325, EC 4.2.1.3). Catalysed by aconitate hydratase A / 2-methylisocitrate dehydratase: acnA (ACMUJL_03040). Then: Isocitrate <=> cis-Aconitate + H2O (R01900, EC 4.2.1.3). Catalysed by aconitate hydratase A / 2-methylisocitrate dehydratase: acnA. Alternatively: Citrate <=> Isocitrate (R01324, EC 4.2.1.3). Catalysed by aconitate hydratase A / 2-methylisocitrate dehydratase: acnA.
3. Isocitrate => 2-Oxoglutarate. Reaction R01899 then R00268 or R00267 or R00709.

## Modules complete in this genome
* Citrate cycle, first carbon oxidation, oxaloacetate => 2-oxoglutarate (M00010)
* Citrate cycle, second carbon oxidation, 2-oxoglutarate => oxaloacetate (M00011)
* Gluconeogenesis, oxaloacetate => fructose-6P (M00003)
* Pyruvate oxidation, pyruvate => acetyl-CoA (M00307)
